Organism: Brassica napus
Source: MapMan bin assignment (PLAZA 5.0)

Genes assigned to this bin (3):
- C06p46310
- C06p46220
- A07p38240

MapMan bin: RNA processing > RNA modification > methylthiolation > tRNA methylthiotransferase
Identifier: 16.5.6.1
Parent bin: RNA processing > RNA modification > methylthiolation
